One subsystem of EMBL GEMs Tropicibacter naphthalenivorans DSM 19561, a genome-scale metabolic model of Tropicibacter naphthalenivorans DSM 19561: 3 reactions and 8 genes.
The model file names no subsystems; reactions are grouped by the subsystem or pathway that their identifiers have in BiGG, VMH, KEGG or MetaCyc, so a group may be only a fragment of its pathway.

- ATP + L-Glutamate + Ammonium → ADP + L-Glutamine + H+ + Phosphate in the cytosol. Glutamine synthetase (EC 6.3.1.2), encoded by WP_058246464.1 or WP_058248277.1 or WP_058249187.1.
- 2-Oxoglutarate + L-Glutamine + H+ + NADPH → 2 L-Glutamate + NADP+ in the cytosol. Glutamate synthase (NADPH) (EC 1.4.1.13), encoded by (WP_058246189.1 and WP_058249186.1) or (WP_058247505.1 and WP_058247506.1).
- L-Glutamate + H2O + NAD+ → 2-Oxoglutarate + H+ + NADH + Ammonium in the cytosol. Glutamate dehydrogenase  NAD (EC 1.4.1.4), encoded by WP_058247194.1.

Genes: WP_058246464.1, WP_058248277.1, WP_058249187.1, WP_058247194.1, WP_058246189.1, WP_058249186.1, WP_058247505.1, WP_058247506.1

Subsystem: Glutamate metabolism